A KEGG organism pathway
Organism: Providencia stuartii MRSN 2154 (Prokaryotes > Bacteria > Enterobacteria > Providencia)
Genes are placed on KEGG's reference pathway by orthology. The organism may not use every step.

[Reaction sequence 1]
1. UDP-N-acetyl-alpha-D-glucosamine => UDP-3-O-(3-hydroxytetradecanoyl)-N-acetylglucosamine. (3R)-3-Hydroxytetradecanoyl-[acyl-carrier protein] + UDP-N-acetyl-alpha-D-glucosamine <=> Acyl-carrier protein + UDP-3-O-(3-hydroxytetradecanoyl)-N-acetylglucosamine (R04567, EC 2.3.1.129). Catalysed by UDP-N-acetylglucosamine acyltransferase: S70_15075.
2. UDP-3-O-(3-hydroxytetradecanoyl)-N-acetylglucosamine => UDP-3-O-(3-hydroxytetradecanoyl)-D-glucosamine. UDP-3-O-(3-hydroxytetradecanoyl)-N-acetylglucosamine + H2O <=> UDP-3-O-(3-hydroxytetradecanoyl)-D-glucosamine + Acetate (R04587, EC 3.5.1.108). Catalysed by UDP-3-O-[3-hydroxymyristoyl] N-acetylglucosamine deacetylase: lpxC (S70_03835).
3. UDP-3-O-(3-hydroxytetradecanoyl)-D-glucosamine => UDP-2,3-bis(3-hydroxytetradecanoyl)glucosamine. UDP-3-O-(3-hydroxytetradecanoyl)-D-glucosamine + (3R)-3-Hydroxytetradecanoyl-[acyl-carrier protein] <=> UDP-2,3-bis(3-hydroxytetradecanoyl)glucosamine + Acyl-carrier protein (R04550, EC 2.3.1.191). Catalysed by UDP-3-O-[3-hydroxymyristoyl] glucosamine N-acyltransferase: lpxD (S70_15065).
4. UDP-2,3-bis(3-hydroxytetradecanoyl)glucosamine => Lipid X. UDP-2,3-bis(3-hydroxytetradecanoyl)glucosamine + H2O <=> UMP + Lipid X (R04549, EC 3.6.1.54). Catalysed by UDP-2,3-diacylglucosamine hydrolase: S70_04795.
5. UDP-2,3-bis(3-hydroxytetradecanoyl)glucosamine + Lipid X => Lipid A disaccharide. UDP-2,3-bis(3-hydroxytetradecanoyl)glucosamine + Lipid X <=> UDP + Lipid A disaccharide (R04606, EC 2.4.1.182). Catalysed by lipid-A-disaccharide synthase: lpxB (S70_15080).
6. Lipid A disaccharide => 2,3,2'3'-Tetrakis(3-hydroxytetradecanoyl)-D-glucosaminyl-1,6-beta-D-glucosamine 1,4'-bisphosphate. ATP + Lipid A disaccharide <=> ADP + 2,3,2'3'-Tetrakis(3-hydroxytetradecanoyl)-D-glucosaminyl-1,6-beta-D-glucosamine 1,4'-bisphosphate (R04657, EC 2.7.1.130). Catalysed by tetraacyldisaccharide 4'-kinase: S70_17145.
7. 2,3,2'3'-Tetrakis(3-hydroxytetradecanoyl)-D-glucosaminyl-1,6-beta-D-glucosamine 1,4'-bisphosphate => 3-Deoxy-D-manno-octulosonyl-lipid IV(A). 2,3,2'3'-Tetrakis(3-hydroxytetradecanoyl)-D-glucosaminyl-1,6-beta-D-glucosamine 1,4'-bisphosphate + CMP-3-deoxy-D-manno-octulosonate <=> 3-Deoxy-D-manno-octulosonyl-lipid IV(A) + CMP (R04658, EC 2.4.99.12). Catalysed by 3-deoxy-D-manno-octulosonic-acid transferase: S70_10825.
8. 3-Deoxy-D-manno-octulosonyl-lipid IV(A) => KDO2-lipid IVA. 3-Deoxy-D-manno-octulosonyl-lipid IV(A) + CMP-3-deoxy-D-manno-octulosonate <=> KDO2-lipid IVA + CMP (R05074, EC 2.4.99.13). Catalysed by 3-deoxy-D-manno-octulosonic-acid transferase: S70_10825.
9. KDO2-lipid IVA => Lauroyl-KDO2-lipid IV(A). Dodecanoyl-[acyl-carrier protein] + KDO2-lipid IVA <=> Lauroyl-KDO2-lipid IV(A) + Acyl-carrier protein (R05146, EC 2.3.1.241). Catalysed by Kdo2-lipid IVA lauroyltransferase/acyltransferase: S70_17750.
10. Lauroyl-KDO2-lipid IV(A) => KDO2-lipid A. Tetradecanoyl-[acp] + Lauroyl-KDO2-lipid IV(A) <=> KDO2-lipid A + Acyl-carrier protein (R05075, EC 2.3.1.243). Catalysed by lauroyl-Kdo2-lipid IVA myristoyltransferase: S70_20290.

[Further reactions]
  Undecaprenyl phosphate alpha-L-Ara4N + 2,3,2'3'-Tetrakis(3-hydroxytetradecanoyl)-D-glucosaminyl-1,6-beta-D-glucosamine 1,4'-bisphosphate => Lipid IIA. Undecaprenyl phosphate alpha-L-Ara4N + 2,3,2'3'-Tetrakis(3-hydroxytetradecanoyl)-D-glucosaminyl-1,6-beta-D-glucosamine 1,4'-bisphosphate <=> Lipid IIA + di-trans,poly-cis-Undecaprenyl phosphate (R09773, EC 2.4.2.43). Catalysed by 4-amino-4-deoxy-L-arabinose transferase: arnT (S70_08185), arnT (S70_19375).
  Lipid IIA => Lipid IIB. Palmitoylphosphatidylcholine + Lipid IIA <=> 2-Acyl-sn-glycero-3-phosphocholine + Lipid IIB (R12206, EC 2.3.1.251). Catalysed by lipid IVA palmitoyltransferase: pagP (S70_01305).
  2,3,2'3'-Tetrakis(3-hydroxytetradecanoyl)-D-glucosaminyl-1,6-beta-D-glucosamine 1,4'-bisphosphate => Lipid IVB. Palmitoylphosphatidylcholine + 2,3,2'3'-Tetrakis(3-hydroxytetradecanoyl)-D-glucosaminyl-1,6-beta-D-glucosamine 1,4'-bisphosphate <=> 2-Acyl-sn-glycero-3-phosphocholine + Lipid IVB (R12187, EC 2.3.1.251). Catalysed by lipid IVA palmitoyltransferase: pagP.
  Undecaprenyl phosphate alpha-L-Ara4N + Lipid IVB => Lipid IIB. Undecaprenyl phosphate alpha-L-Ara4N + Lipid IVB <=> Lipid IIB + di-trans,poly-cis-Undecaprenyl phosphate (R12207, EC 2.4.2.43). Catalysed by 4-amino-4-deoxy-L-arabinose transferase: arnT.
  Deacyl-lipid IVA => Deacyl-lipid IVB. Palmitoylphosphatidylcholine + Deacyl-lipid IVA <=> 2-Acyl-sn-glycero-3-phosphocholine + Deacyl-lipid IVB (R12200, EC 2.3.1.251). Catalysed by lipid IVA palmitoyltransferase: pagP.
  KDO2-lipid IVA => (9Z)-Hexadec-9-enoyl-KDO2-lipid IV(A). Hexadecenoyl-[acyl-carrier protein] + KDO2-lipid IVA <=> (9Z)-Hexadec-9-enoyl-KDO2-lipid IV(A) + Acyl-carrier protein (R10906, EC 2.3.1.242). Catalysed by KDO2-lipid IV(A) palmitoleoyltransferase: S70_04395.
  (9Z)-Hexadec-9-enoyl-KDO2-lipid IV(A) => Palmitoleoyl-myristoyl-KDO2-lipid A. Tetradecanoyl-[acp] + (9Z)-Hexadec-9-enoyl-KDO2-lipid IV(A) <=> Palmitoleoyl-myristoyl-KDO2-lipid A + Acyl-carrier protein (R12197, EC 2.3.1.243). Catalysed by lauroyl-Kdo2-lipid IVA myristoyltransferase: S70_20290.
  Undecaprenyl phosphate alpha-L-Ara4N + KDO2-lipid A => alpha-Kdo-(2->4)-alpha-Kdo-(2->6)-[4-P-L-Ara4N]-lipid A. KDO2-lipid A + Undecaprenyl phosphate alpha-L-Ara4N <=> alpha-Kdo-(2->4)-alpha-Kdo-(2->6)-[4-P-L-Ara4N]-lipid A + di-trans,poly-cis-Undecaprenyl phosphate (R09781, EC 2.4.2.43). Catalysed by 4-amino-4-deoxy-L-arabinose transferase: arnT.
  KDO2-lipid A => C16-KDO2-lipid A. Palmitoylphosphatidylcholine + KDO2-lipid A <=> 2-Acyl-sn-glycero-3-phosphocholine + C16-KDO2-lipid A (R12211, EC 2.3.1.251). Catalysed by lipid IVA palmitoyltransferase: pagP.
  Octadecanoyl-[acyl-carrier protein] + H. pylori KDO2-lipid IVA <=> Stearoyl-KDO2-lipid IVA + Acyl-carrier protein (R12193, EC 2.3.1.-). Catalysed by Kdo2-lipid IVA lauroyltransferase/acyltransferase: S70_17750.
  3-Deoxy-D-manno-octulosonyl-lipid IV(A) + CMP-3-deoxy-D-manno-octulosonate <=> Di[3-deoxy-D-manno-octulosonyl]-lipid IV(A) + CMP (R06285, EC 2.4.99.13). Catalysed by 3-deoxy-D-manno-octulosonic-acid transferase: S70_10825.

[Other genes on the map]
  S70_10840: ADP-heptose [K02841; EC 2.4.99.23]
  S70_10850: ADP-heptose:LPS heptosyltransferase II [K02843; EC 2.4.99.24]
  S70_10780: lipopolysaccharide core heptose(I) kinase RfaP [K02848; EC 2.7.1.235]
  S70_06390: hypothetical protein [K19353; EC 2.7.8.-]
  S70_10770: lipopolysaccharide core biosynthesis protein [K02849; EC 2.4.99.25]
  S70_07625: putative glycosyl transferase [K19354; EC 2.4.1.-]
  S70_10670: lipopolysaccharide core biosynthesis protein [K02850; EC 2.7.1.-]
  S70_10775: glucosyltransferase I [K02844; EC 2.4.1.-]
  S70_10785: lipopolysaccharide 1,3-galactosyltransferase [K03275; EC 2.4.1.-]
  S70_10800: lipopolysaccharide 1,2-N-acetylglucosaminetransferase [K00713, K03280; EC 2.4.1.-, 2.4.1.56]
  S70_10790: O-antigen ligase RfaL [K02847; EC 2.4.99.26]

This pathway is Lipopolysaccharide biosynthesis - Providencia stuartii MRSN 2154.
KEGG pathway psi00540
Class: Metabolism > Glycan biosynthesis and metabolism

[Modules complete in this genome]
  KDO2-lipid A biosynthesis, Raetz pathway, LpxL-LpxM type (M00060)
